MapMan bin: Carbohydrate metabolism > nucleotide sugar biosynthesis > UDP-D-glucuronic acid biosynthesis > UDP-D-glucose 6-dehydrogenase
Species: Ananas comosus
Database: MapMan bin assignment (PLAZA 5.0)
Identifier: 3.13.3.1
Parent bin: Carbohydrate metabolism > nucleotide sugar biosynthesis > UDP-D-glucuronic acid biosynthesis

Genes assigned to this bin (3):
- LOC109712971 (UDP-glucose 6-dehydrogenase 4)
- LOC109713469 (UDP-glucose 6-dehydrogenase 4-like)
- LOC109721576 (UDP-glucose 6-dehydrogenase 4-like)
